L-threonine biosynthesis in Bradymonas sediminis

Class: Amino-acid biosynthesis. Proteins placed by automatic annotation (unreviewed entries).

Sub-pathway: L-threonine from L-aspartate
Step 1 of 5: aspartate kinase (EC 2.7.2.4). Genes: DN745_10880 (A0A2Z4FLX8)
  L-aspartate + ATP = 4-phospho-L-aspartate + ADP [RHEA:23776]
Step 1 of 5: aspartate kinase (EC 2.7.2.4); homoserine dehydrogenase (EC 1.1.1.3). Genes: DN745_16500 (A0A2Z4FPL3)
  L-aspartate + ATP = 4-phospho-L-aspartate + ADP [RHEA:23776]
  L-homoserine + NAD(+) = L-aspartate 4-semialdehyde + NADH + H(+) [RHEA:15757]
  L-homoserine + NADP(+) = L-aspartate 4-semialdehyde + NADPH + H(+) [RHEA:15761]
Step 2 of 5: aspartate-semialdehyde dehydrogenase (EC 1.2.1.11). Genes: asd (DN745_00145, A0A2Z4FQL6)
  L-aspartate 4-semialdehyde + phosphate + NADP(+) = 4-phospho-L-aspartate + NADPH + H(+) [RHEA:24284]
Step 4 of 5: homoserine kinase (EC 2.7.1.39). Genes: thrB (DN745_16495, A0A2Z4FRB1)
  L-homoserine + ATP = O-phospho-L-homoserine + ADP + H(+) [RHEA:13985]

Not placed at a step:
Other members. Genes: DN745_14090 (A0A2Z4FN42)
